Gemmobacter-aquarius (paromita98/RECONSTRUCTION-OF-GENOME-SCALE-METABOLIC-MODEL): uracil degradation I (reductive)
Organism: Paragemmobacter aquarius
11 reactions and 4 genes.

- NADP + Hydrouracil <-> H+ + NADPH + Uracil in the cytosol. 5,6-Dihydrouracil:NADP+ oxidoreductase (EC 1.3.1.2), encoded by NZ_CP028918_1_2113233_2112025.
- NADP + Dihydrothymine <-> H+ + NADPH + Thymine in the cytosol. 5,6-Dihydrothymine:NADP+ oxidoreductase (EC 1.3.1.2), encoded by NZ_CP028918_1_2113233_2112025.
- H2O + Hydrouracil -> H+ + 3-Ureidopropanoate in the cytosol. 5,6-Dihydrouracil amidohydrolase (EC 3.5.2.2), encoded by NZ_CP028918_1_2073605_2072250.
- H2O + 2 H+ + 3-Ureidopropanoate -> CO2 + NH3 + beta-Alanine in the cytosol. N-Carbamoyl-beta-alanine amidohydrolase (EC 3.5.1.6), encoded by NZ_CP028918_1_1526737_1527582 or NZ_CP028918_1_2074868_2073726.
- H2O + Dihydrothymine <-> H+ + 3-Ureidoisobutyrate in the cytosol. 5,6-Dihydrothymine amidohydrolase (EC 3.5.2.2), encoded by NZ_CP028918_1_2073605_2072250.
- H2O + 2 H+ + 3-Ureidoisobutyrate -> CO2 + NH3 + 3-Aminoisobutanoate in the cytosol. 3-Ureidoisobutyrate amidohydrolase (EC 3.5.1.6), encoded by NZ_CP028918_1_1526737_1527582 or NZ_CP028918_1_2074868_2073726.
- H2O + 2 H+ + 3-Ureidoisobutyrate -> CO2 + NH3 + D-3-Amino-isobutanoate in the cytosol. 3-Ureidoisobutyrate amidohydrolase (EC 3.5.1.6), encoded by NZ_CP028918_1_1526737_1527582 or NZ_CP028918_1_2074868_2073726.
- H2O + 2 H+ + 3-Ureidoisobutyrate -> CO2 + NH3 + L-3-Amino-isobutyrate in the cytosol. 3-Ureidoisobutyrate amidohydrolase (EC 3.5.1.6), encoded by NZ_CP028918_1_1526737_1527582 or NZ_CP028918_1_2074868_2073726.
- H+ + NADPH + 5-FU <-> NADP + 5-Fluorodihydrouracil in the cytosol. 5,6-dihydro-5-fluorouracil:NADP+ 5-oxidoreductase (EC 1.3.1.2), encoded by NZ_CP028918_1_2113233_2112025.
- H2O + 5-Fluorodihydrouracil <-> H+ + 2-Fluoro-3-ureidopropionic acid in the cytosol. 5,6-dihydro-5-fluorouracil amidohydrolase (EC 3.5.2.2), encoded by NZ_CP028918_1_2073605_2072250.
- H2O + 2 H+ + 2-Fluoro-3-ureidopropionic acid -> CO2 + NH3 + alpha-Fluoro-beta-alanine in the cytosol. alpha-fluoro-beta-ureidopropionic acid amidohydrolase (EC 3.5.1.6), encoded by NZ_CP028918_1_1526737_1527582 or NZ_CP028918_1_2074868_2073726.

Genes: NZ_CP028918_1_1526737_1527582, NZ_CP028918_1_2074868_2073726, NZ_CP028918_1_2113233_2112025, NZ_CP028918_1_2073605_2072250